Carbapenem biosynthesis - Pseudomonas viciae
KEGG pathway pvk00332
Organism: Pseudomonas viciae (Prokaryotes > Bacteria > other Gammaproteobacteria > Pseudomonas)
Projected from a reference pathway through KEGG orthologs, so not all of it need apply to this organism.
Class: Metabolism > Biosynthesis of other secondary metabolites

Carbapenems are broad-spectrum beta-lactam antibiotics, which are often considered as the antibiotics of last resort. A naturally occurring carbapenem, thienamycin, was first discovered in Streptomyces cattleya. This diagram shows how a simple carbapenem, carbapenem-3-carboxylate, is synthesized from malonyl-CoA and pyrroline-5-carboxylate. For structurally complex carbapenems, such as thienamycin, olivanic acid, epi-thienamycin and carbapenems of the OA-6129 group, uncertainty remains about the mechanism and timing for the inversion of the C-5 carbapenam bridgehead, the desaturation of the C-2/C-3 bond and the attachment of the C-2 and C-6 side chains.

Reactions
  L-Glutamate => L-Glutamyl 5-phosphate. ATP + L-Glutamate <=> ADP + L-Glutamyl 5-phosphate (R00239, EC 2.7.2.11). Catalysed by glutamate 5-kinase: EPZ47_25510.
  L-Glutamyl 5-phosphate => L-Glutamate 5-semialdehyde. L-Glutamate 5-semialdehyde + Orthophosphate + NADP+ <=> L-Glutamyl 5-phosphate + NADPH + H+ (R03313, EC 1.2.1.41). Catalysed by glutamate-5-semialdehyde dehydrogenase: EPZ47_26130.

Compounds on the reference map, across all species
CoA; L-Glutamate; Malonyl-CoA; L-Cysteine; L-Proline; Pantetheine; Pantetheine 4'-phosphate; L-Glutamate 5-semialdehyde; L-Glutamyl 5-phosphate; (S)-1-Pyrroline-5-carboxylate; Thienamycin; (5R)-Carbapen-2-em-3-carboxylate; Epithienamycin E; (2S,5S)-trans-Carboxymethylproline; (3S,5S)-Carbapenam-3-carboxylic acid; 8-Dehydroxythienamycin; Northienamycin; OA-6129 B1; OA-6129 B2; N-Acetylthienamycin; Epithienamycin F; OA-6129 A; OA-6129 C; MM 4550; Deacetylepithienamycin F; C20817; C20818; C20819; 2,3-Dihydrothienamycin; C20821; C20822; C20823

Related pathways
  Arginine and proline metabolism
